# Nucleotide metabolism > pyrimidines > catabolism > pseudouridine catabolic pathway

Organism: Punica granatum
Source: MapMan bin assignment (PLAZA 5.0)

Nucleotide metabolism > pyrimidines > catabolism > pseudouridine catabolic pathway > pseudouridine kinase (PUKI) (1):
- PGR042G3082

Nucleotide metabolism > pyrimidines > catabolism > pseudouridine catabolic pathway > pseudouridine monophosphate glycosylase (PUMY) (1):
- PGR119G1881

Identifier: 6.2.4.7
Parent bin: Nucleotide metabolism > pyrimidines > catabolism
Child terms with annotated genes: Nucleotide metabolism > pyrimidines > catabolism > pseudouridine catabolic pathway > pseudouridine kinase (PUKI) (1); Nucleotide metabolism > pyrimidines > catabolism > pseudouridine catabolic pathway > pseudouridine monophosphate glycosylase (PUMY) (1)
